Organism: Anthoceros agrestis
Source: MapMan bin assignment (PLAZA 5.0)

Genes assigned to this bin (1):
- AagrBONN_evm.TU.Sc2ySwM_344.4530

MapMan bin: Multi-process regulation > SnRK1-kinase regulatory system > SnRK1 protein kinase complex > regulatory subunit gamma
Identifier: 27.3.1.3
Parent bin: Multi-process regulation > SnRK1-kinase regulatory system > SnRK1 protein kinase complex
